# Redox homeostasis > glutathione-based redox regulation > glutathione degradation > oxoprolinase

Organism: Citrus clementina
Source: MapMan bin assignment (PLAZA 5.0)

Genes assigned to this bin (1):
- LOC18048732 (5-oxoprolinase)

Identifier: 10.3.2.2
Parent bin: Redox homeostasis > glutathione-based redox regulation > glutathione degradation
